Pathway: Valine, leucine and isoleucine degradation - Streptomonospora nanhaiensis
KEGG pathway snah00280
Organism: Streptomonospora nanhaiensis (Prokaryotes > Bacteria > Actinomycetota > Streptomonospora)
The steps and any description are KEGG's general ones. This genome's genes are matched to them by orthology.
Class: Metabolism > Amino acid metabolism

## Leucine degradation, leucine => acetoacetate + acetyl-CoA (module M00036, complete in this genome)
1) L-Leucine <=> 4-Methyl-2-oxopentanoate. L-Leucine + 2-Oxoglutarate <=> 4-Methyl-2-oxopentanoate + L-Glutamate (R01090, EC 2.6.1.42). Catalysed by branched-chain amino acid aminotransferase: OUQ99_07850, OUQ99_26470.
2) 4-Methyl-2-oxopentanoate + Enzyme N6-(lipoyl)lysine => [Dihydrolipoyllysine-residue (2-methylpropanoyl)transferase] S-(3-methylbutanoyl)dihydrolipoyllysine. 4-Methyl-2-oxopentanoate + Thiamin diphosphate <=> 3-Methyl-1-hydroxybutyl-ThPP + CO2 (R07601, EC 1.2.4.4). Catalysed by 2-oxoisovalerate dehydrogenase E1 component subunit alpha: pdhA (OUQ99_00175), pdhA (OUQ99_01460), OUQ99_08050, OUQ99_23255; 2-oxoisovalerate dehydrogenase E1 component subunit beta: OUQ99_00180, OUQ99_01465, OUQ99_08055. Then: 3-Methyl-1-hydroxybutyl-ThPP + Enzyme N6-(lipoyl)lysine <=> [Dihydrolipoyllysine-residue (2-methylpropanoyl)transferase] S-(3-methylbutanoyl)dihydrolipoyllysine + Thiamin diphosphate (R07602, EC 1.2.4.4). Catalysed by 2-oxoisovalerate dehydrogenase E1 component subunit alpha: pdhA, OUQ99_08050, OUQ99_23255; 2-oxoisovalerate dehydrogenase E1 component subunit beta: OUQ99_00180, OUQ99_01465, OUQ99_08055.
3) [Dihydrolipoyllysine-residue (2-methylpropanoyl)transferase] S-(3-methylbutanoyl)dihydrolipoyllysine => 3-Methylbutanoyl-CoA + Enzyme N6-(dihydrolipoyl)lysine. 3-Methylbutanoyl-CoA + Enzyme N6-(dihydrolipoyl)lysine <=> CoA + [Dihydrolipoyllysine-residue (2-methylpropanoyl)transferase] S-(3-methylbutanoyl)dihydrolipoyllysine (R04097, EC 2.3.1.168). Catalysed by 2-oxoisovalerate dehydrogenase E2 component (dihydrolipoyl transacylase): OUQ99_00185, OUQ99_01470.
4) Enzyme N6-(dihydrolipoyl)lysine => Enzyme N6-(lipoyl)lysine. Enzyme N6-(dihydrolipoyl)lysine + NAD+ <=> Enzyme N6-(lipoyl)lysine + NADH + H+ (R07618, EC 1.8.1.4). Catalysed by dihydrolipoyl dehydrogenase: lpdA (OUQ99_01080), lpdA (OUQ99_08370).
5) From the product of step 3: 3-Methylbutanoyl-CoA => 3-Methylcrotonyl-CoA. 3-Methylbutanoyl-CoA + FAD <=> 3-Methylcrotonyl-CoA + FADH2 (R04095, EC 1.3.8.7). Catalysed by acyl-CoA dehydrogenase: OUQ99_07675, OUQ99_09705.
6) 3-Methylcrotonyl-CoA => 3-Methylglutaconyl-CoA. ATP + 3-Methylcrotonyl-CoA + HCO3- <=> ADP + Orthophosphate + 3-Methylglutaconyl-CoA (R04138, EC 6.4.1.4). Catalysed by 3-methylcrotonyl-CoA carboxylase alpha subunit: OUQ99_07930; 3-methylcrotonyl-CoA carboxylase beta subunit: OUQ99_07935.
7) 3-Methylglutaconyl-CoA <=> (S)-3-Hydroxy-3-methylglutaryl-CoA. (S)-3-Hydroxy-3-methylglutaryl-CoA <=> 3-Methylglutaconyl-CoA + H2O (R02085, EC 4.2.1.18). Catalysed by methylglutaconyl-CoA hydratase: OUQ99_07410.
8) (S)-3-Hydroxy-3-methylglutaryl-CoA => Acetoacetate. (S)-3-Hydroxy-3-methylglutaryl-CoA <=> Acetyl-CoA + Acetoacetate (R01360, EC 4.1.3.4). Catalysed by hydroxymethylglutaryl-CoA lyase: OUQ99_22240.

## Propanoyl-CoA metabolism, propanoyl-CoA => succinyl-CoA (module M00741, complete in this genome)
1) Propanoyl-CoA => (S)-Methylmalonyl-CoA. ATP + Propanoyl-CoA + HCO3- <=> ADP + Orthophosphate + (S)-Methylmalonyl-CoA (R01859, EC 6.4.1.3). Catalysed by acetyl-CoA/propionyl-CoA/long-chain acyl-CoA carboxylase, biotin carboxylase, biotin carboxyl carrier protein: OUQ99_04460; propionyl-CoA/long-chain acyl-CoA carboxylase carboxyl transferase subunit: OUQ99_04470; acyl-CoA carboxylase epsilon subunit: OUQ99_04465.
2) (S)-Methylmalonyl-CoA <=> (R)-Methylmalonyl-CoA. (R)-Methylmalonyl-CoA <=> (S)-Methylmalonyl-CoA (R02765, EC 5.1.99.1). Catalysed by methylmalonyl-CoA/ethylmalonyl-CoA epimerase: mce (OUQ99_25500).
3) (R)-Methylmalonyl-CoA <=> Succinyl-CoA (R00833, EC 5.4.99.2). Catalysed by methylmalonyl-CoA mutase: OUQ99_02030, scpA (OUQ99_02035).

## Further reactions
- 3-Methyl-2-oxobutanoic acid + Thiamin diphosphate => 2-Methyl-1-hydroxypropyl-ThPP. 3-Methyl-2-oxobutanoic acid + Thiamin diphosphate <=> 2-Methyl-1-hydroxypropyl-ThPP + CO2 (R07599, EC 1.2.4.4). Catalysed by 2-oxoisovalerate dehydrogenase E1 component subunit alpha: pdhA, OUQ99_08050, OUQ99_23255; 2-oxoisovalerate dehydrogenase E1 component subunit beta: OUQ99_00180, OUQ99_01465, OUQ99_08055.
- 2-Methyl-1-hydroxypropyl-ThPP + Enzyme N6-(lipoyl)lysine <=> [Dihydrolipoyllysine-residue (2-methylpropanoyl)transferase] S-(2-methylpropanoyl)dihydrolipoyllysine + Thiamin diphosphate (R07600, EC 1.2.4.4). Catalysed by 2-oxoisovalerate dehydrogenase E1 component subunit alpha: pdhA, OUQ99_08050, OUQ99_23255; 2-oxoisovalerate dehydrogenase E1 component subunit beta: OUQ99_00180, OUQ99_01465, OUQ99_08055.
- (S)-3-Methyl-2-oxopentanoic acid + Thiamin diphosphate => 2-Methyl-1-hydroxybutyl-ThPP. (S)-3-Methyl-2-oxopentanoic acid + Thiamin diphosphate <=> 2-Methyl-1-hydroxybutyl-ThPP + CO2 (R07603, EC 1.2.4.4). Catalysed by 2-oxoisovalerate dehydrogenase E1 component subunit alpha: pdhA, OUQ99_08050, OUQ99_23255; 2-oxoisovalerate dehydrogenase E1 component subunit beta: OUQ99_00180, OUQ99_01465, OUQ99_08055.
- Enzyme N6-(lipoyl)lysine + 2-Methyl-1-hydroxybutyl-ThPP => [Dihydrolipoyllysine-residue (2-methylpropanoyl)transferase] S-(2-methylbutanoyl)dihydrolipoyllysine + Thiamin diphosphate. 2-Methyl-1-hydroxybutyl-ThPP + Enzyme N6-(lipoyl)lysine <=> [Dihydrolipoyllysine-residue (2-methylpropanoyl)transferase] S-(2-methylbutanoyl)dihydrolipoyllysine + Thiamin diphosphate (R07604, EC 1.2.4.4). Catalysed by 2-oxoisovalerate dehydrogenase E1 component subunit alpha: pdhA, OUQ99_08050, OUQ99_23255; 2-oxoisovalerate dehydrogenase E1 component subunit beta: OUQ99_00180, OUQ99_01465, OUQ99_08055.
- [Dihydrolipoyllysine-residue (2-methylpropanoyl)transferase] S-(2-methylbutanoyl)dihydrolipoyllysine => (S)-2-Methylbutanoyl-CoA + Enzyme N6-(dihydrolipoyl)lysine. (S)-2-Methylbutanoyl-CoA + Enzyme N6-(dihydrolipoyl)lysine <=> CoA + [Dihydrolipoyllysine-residue (2-methylpropanoyl)transferase] S-(2-methylbutanoyl)dihydrolipoyllysine (R03174, EC 2.3.1.168). Catalysed by 2-oxoisovalerate dehydrogenase E2 component (dihydrolipoyl transacylase): OUQ99_00185, OUQ99_01470.
- (S)-2-Methylbutanoyl-CoA => 2-Methylbut-2-enoyl-CoA. (S)-2-Methylbutanoyl-CoA + Acceptor <=> 2-Methylbut-2-enoyl-CoA + Reduced acceptor (R03172, EC 1.3.8.5, 1.3.8.7). Catalysed by acyl-CoA dehydrogenase: OUQ99_07675, OUQ99_09705; short-chain 2-methylacyl-CoA dehydrogenase: OUQ99_07925.
- 2-Methylbut-2-enoyl-CoA => (2S,3S)-3-Hydroxy-2-methylbutanoyl-CoA. (2S,3S)-3-Hydroxy-2-methylbutanoyl-CoA <=> 2-Methylbut-2-enoyl-CoA + H2O (R04204, EC 4.2.1.17). Catalysed by enoyl-CoA hydratase: OUQ99_26085.
- 2-Methylacetoacetyl-CoA => Propanoyl-CoA + Acetyl-CoA. Propanoyl-CoA + Acetyl-CoA <=> CoA + 2-Methylacetoacetyl-CoA (R00927, EC 2.3.1.16). Catalysed by acetyl-CoA acyltransferase: OUQ99_03430, OUQ99_10175.
- Acetyl-CoA <=> Acetoacetyl-CoA. 2 Acetyl-CoA <=> CoA + Acetoacetyl-CoA (R00238, EC 2.3.1.16, 2.3.1.9). Catalysed by acetyl-CoA C-acetyltransferase: OUQ99_03430, OUQ99_25495, OUQ99_26910; acetyl-CoA acyltransferase: OUQ99_03430, OUQ99_10175.
- [Dihydrolipoyllysine-residue (2-methylpropanoyl)transferase] S-(2-methylpropanoyl)dihydrolipoyllysine => 2-Methylpropanoyl-CoA + Enzyme N6-(dihydrolipoyl)lysine. 2-Methylpropanoyl-CoA + Enzyme N6-(dihydrolipoyl)lysine <=> CoA + [Dihydrolipoyllysine-residue (2-methylpropanoyl)transferase] S-(2-methylpropanoyl)dihydrolipoyllysine (R02662, EC 2.3.1.168). Catalysed by 2-oxoisovalerate dehydrogenase E2 component (dihydrolipoyl transacylase): OUQ99_00185, OUQ99_01470.
- 2-Methylpropanoyl-CoA => 2-Methylprop-2-enoyl-CoA. 2-Methylpropanoyl-CoA + Acceptor <=> 2-Methylprop-2-enoyl-CoA + Reduced acceptor (R02661, EC 1.3.8.5, 1.3.8.7). Catalysed by acyl-CoA dehydrogenase: OUQ99_07675, OUQ99_09705; short-chain 2-methylacyl-CoA dehydrogenase: OUQ99_07925.
- 2-Methylprop-2-enoyl-CoA => (S)-3-Hydroxyisobutyryl-CoA. 2-Methylprop-2-enoyl-CoA + H2O <=> (S)-3-Hydroxyisobutyryl-CoA (R04224, EC 4.2.1.17). Catalysed by enoyl-CoA hydratase: OUQ99_26085.
- (S)-Methylmalonate semialdehyde => Methylmalonate. (S)-Methylmalonate semialdehyde + NAD+ + H2O <=> Methylmalonate + NADH + H+ (R03869, EC 1.2.1.3). Catalysed by aldehyde dehydrogenase (NAD+): OUQ99_06785, OUQ99_08025, OUQ99_15795.
- 3-Methylcrotonyl-CoA <=> 3-Hydroxyisovaleryl-CoA. 3-Hydroxyisovaleryl-CoA <=> 3-Methylcrotonyl-CoA + H2O (R04137, EC 4.2.1.17). Catalysed by enoyl-CoA hydratase: OUQ99_26085.
- Acetoacetate => Acetoacetyl-CoA. ATP + Acetoacetate + CoA <=> AMP + Diphosphate + Acetoacetyl-CoA (R01357, EC 6.2.1.16). Catalysed by acetoacetyl-CoA synthetase: OUQ99_07990.
- L-Valine <=> 3-Methyl-2-oxobutanoic acid. L-Valine + 2-Oxoglutarate <=> 3-Methyl-2-oxobutanoic acid + L-Glutamate (R01214, EC 2.6.1.42). Catalysed by branched-chain amino acid aminotransferase: OUQ99_07850, OUQ99_26470.
- 2-Methyl-3-oxopropanoate => Propanoyl-CoA. 2-Methyl-3-oxopropanoate + CoA + NAD+ <=> Propanoyl-CoA + CO2 + NADH + H+ (R00922, EC 1.2.1.27). Catalysed by malonate-semialdehyde dehydrogenase (acetylating) / methylmalonate-semialdehyde dehydrogenase: OUQ99_05705.
- L-Isoleucine <=> (S)-3-Methyl-2-oxopentanoic acid. L-Isoleucine + 2-Oxoglutarate <=> (S)-3-Methyl-2-oxopentanoic acid + L-Glutamate (R02199, EC 2.6.1.42). Catalysed by branched-chain amino acid aminotransferase: OUQ99_07850, OUQ99_26470.
- L-3-Aminoisobutanoate <=> (S)-Methylmalonate semialdehyde. L-3-Aminoisobutanoate + 2-Oxoglutarate <=> (S)-Methylmalonate semialdehyde + L-Glutamate (R04188, EC 2.6.1.22). Catalysed by 4-aminobutyrate aminotransferase / (S)-3-amino-2-methylpropionate transaminase / 5-aminovalerate transaminase: gabT (OUQ99_05720).

## Modules complete in this genome
- Leucine degradation, leucine => acetoacetate + acetyl-CoA (M00036)
- Propanoyl-CoA metabolism, propanoyl-CoA => succinyl-CoA (M00741)
